Organism: Vibrio eleionomae. Proteins placed by automatic annotation (unreviewed entries).

Sub-pathway: glycerone phosphate from L-rhamnose
Step 1 of 3: L-rhamnose isomerase (EC 5.3.1.14). Genes: rhaA (F9817_20960, A0A7X4LQB7)
  L-rhamnopyranose = L-rhamnulose [RHEA:23160]

Pathway: L-rhamnose degradation (carbohydrate degradation) in Vibrio eleionomae.
